Disease: primary ovarian insufficiency 15
Species: Mus musculus
Database: Rat Genome Database disease ontology annotations
Description: A primary ovarian insufficiency that is characterized by onset of oligomenorrhea in the third decade of life, with small ovaries, reduced number of follicles, and elevated gonadotropic hormones and that has material basis in homozygous mutation in the FANCM gene on chromosome 14q21.
Identifier: DOID:0080872
Synonyms: POF15; premature ovarian failure 15
Parent terms: is a autosomal recessive disease; is a primary ovarian insufficiency
Evidence codes: ISO sequence orthology

Genes annotated directly (1):
- Fancm (Fanconi anemia, complementation group M): ISO from OMIM; ISO from ClinVar PMID:17289582
